MapMan bin: Chromatin organisation > DNA methylation > ROS1-mediated DNA demethylation > ROS1-recruitment complex > transposon-derived factor HDP1
Species: Glycine max
Database: MapMan bin assignment (MapMan store resource 533)
Identifier: 12.5.3.2.4
Parent bin: Chromatin organisation > DNA methylation > ROS1-mediated DNA demethylation > ROS1-recruitment complex

Genes assigned to this bin (2):
- LOC100796806 (uncharacterized LOC100796806)
- glyma.18g096800
